RNA processing > pre-mRNA splicing > U2-type-intron-specific major spliceosome > U2 small nuclear ribonucleoprotein particle (snRNP)
Avicennia marina, MapMan bin assignment (PLAZA 5.0)

Identifier: 16.2.1.2
Parent bin: RNA processing > pre-mRNA splicing > U2-type-intron-specific major spliceosome
Child terms with annotated genes: RNA processing > pre-mRNA splicing > U2-type-intron-specific major spliceosome > U2 small nuclear ribonucleoprotein particle (snRNP) > protein factor (U2A) (1); RNA processing > pre-mRNA splicing > U2-type-intron-specific major spliceosome > U2 small nuclear ribonucleoprotein particle (snRNP) > snRNP-associated protein (SR140) (2); RNA processing > pre-mRNA splicing > U2-type-intron-specific major spliceosome > U2 small nuclear ribonucleoprotein particle (snRNP) > U2AF pre-RNA splicing auxiliary factor heterodimer (8); RNA processing > pre-mRNA splicing > U2-type-intron-specific major spliceosome > U2 small nuclear ribonucleoprotein particle (snRNP) > protein factor (U2B) (1); RNA processing > pre-mRNA splicing > U2-type-intron-specific major spliceosome > U2 small nuclear ribonucleoprotein particle (snRNP) > splicing factor 3A complex (4); RNA processing > pre-mRNA splicing > U2-type-intron-specific major spliceosome > U2 small nuclear ribonucleoprotein particle (snRNP) > splicing factor 3B complex (6); RNA processing > pre-mRNA splicing > U2-type-intron-specific major spliceosome > U2 small nuclear ribonucleoprotein particle (snRNP) > pre-mRNA splicing factor (PHF5) (2); RNA processing > pre-mRNA splicing > U2-type-intron-specific major spliceosome > U2 small nuclear ribonucleoprotein particle (snRNP) > pre-mRNA splicing factor (SPF30) (2); RNA processing > pre-mRNA splicing > U2-type-intron-specific major spliceosome > U2 small nuclear ribonucleoprotein particle (snRNP) > pre-mRNA splicing factor (SPF31) (2); RNA processing > pre-mRNA splicing > U2-type-intron-specific major spliceosome > U2 small nuclear ribonucleoprotein particle (snRNP) > pre-mRNA splicing factor (SFPS/DRT111) (2); RNA processing > pre-mRNA splicing > U2-type-intron-specific major spliceosome > U2 small nuclear ribonucleoprotein particle (snRNP) > pre-mRNA splicing factor (SF1) (3)

RNA processing > pre-mRNA splicing > U2-type-intron-specific major spliceosome > U2 small nuclear ribonucleoprotein particle (snRNP) > protein factor (U2A) (1):
- MSTRG.22826

RNA processing > pre-mRNA splicing > U2-type-intron-specific major spliceosome > U2 small nuclear ribonucleoprotein particle (snRNP) > snRNP-associated protein (SR140) (2):
MSTRG.11786, MSTRG.25828

RNA processing > pre-mRNA splicing > U2-type-intron-specific major spliceosome > U2 small nuclear ribonucleoprotein particle (snRNP) > U2AF pre-RNA splicing auxiliary factor heterodimer (8):
- MSTRG.12353
- MSTRG.13184
- MSTRG.22075
- MSTRG.24527
- MSTRG.27164
- MSTRG.5805
- MSTRG.8425
- MSTRG.8796

RNA processing > pre-mRNA splicing > U2-type-intron-specific major spliceosome > U2 small nuclear ribonucleoprotein particle (snRNP) > protein factor (U2B) (1):
MSTRG.12693

RNA processing > pre-mRNA splicing > U2-type-intron-specific major spliceosome > U2 small nuclear ribonucleoprotein particle (snRNP) > splicing factor 3A complex (4):
- MSTRG.8665
- MSTRG.7588
- MSTRG.7590
- MSTRG.19190

RNA processing > pre-mRNA splicing > U2-type-intron-specific major spliceosome > U2 small nuclear ribonucleoprotein particle (snRNP) > splicing factor 3B complex (6):
MSTRG.19767, MSTRG.21917, MSTRG.22089, MSTRG.23540, MSTRG.6294, MSTRG.7311

RNA processing > pre-mRNA splicing > U2-type-intron-specific major spliceosome > U2 small nuclear ribonucleoprotein particle (snRNP) > pre-mRNA splicing factor (PHF5) (2):
MSTRG.13640 MSTRG.2112

RNA processing > pre-mRNA splicing > U2-type-intron-specific major spliceosome > U2 small nuclear ribonucleoprotein particle (snRNP) > pre-mRNA splicing factor (SPF30) (2):
MSTRG.27880, MSTRG.601

RNA processing > pre-mRNA splicing > U2-type-intron-specific major spliceosome > U2 small nuclear ribonucleoprotein particle (snRNP) > pre-mRNA splicing factor (SPF31) (2):
- MSTRG.12396
- MSTRG.17673

RNA processing > pre-mRNA splicing > U2-type-intron-specific major spliceosome > U2 small nuclear ribonucleoprotein particle (snRNP) > pre-mRNA splicing factor (SFPS/DRT111) (2):
- MSTRG.14795
- MSTRG.13267

RNA processing > pre-mRNA splicing > U2-type-intron-specific major spliceosome > U2 small nuclear ribonucleoprotein particle (snRNP) > pre-mRNA splicing factor (SF1) (3):
- MSTRG.134
- MSTRG.27205
- MSTRG.8744
